Kdo transfer to lipid IVA I

Organism: Salvia miltiorrhiza Bunge
Source: RedsageCyc enzyme list, placed on PMN pathways by enzyme name (computationally predicted pathway/genome database)

Steps:
1. CMP-3-deoxy-β-D-manno-octulosonate + lipid IVA (E. coli) => α-Kdo-(2→6)-lipid IVA (E. coli) + CMP + H+ (EC 2.4.99.12; KDOTRANS-RXN)
   enzyme: 3-deoxy-D-manno-octulosonic acid transferase, encoded by SMIL_00004217
2. CMP-3-deoxy-β-D-manno-octulosonate + α-Kdo-(2→6)-lipid IVA (E. coli) => α-Kdo-(2->4)-α-Kdo-(2->6)-lipid IVA (E. coli) + CMP + H+ (EC 2.4.99.13; KDOTRANS2-RXN)
   enzyme: KDO transferase, encoded by SMIL_00004217

Genes (1): SMIL_00004217

Identifier: KDOSYN-PWY
Pathway class: Kdo Transfer to Lipid IVA
Linked pathways: lipid A disaccharide (E. coli) -> lipid IVA biosynthesis; α-Kdo-(2->4)-α-Kdo-(2->6)-lipid IVA (E. coli) -> (Kdo)2-lipid A biosynthesis (E. coli); CMP-3-deoxy-β-D-manno-octulosonate -> CMP-3-deoxy-D-manno-octulosonate biosynthesis; lipid IVA (E. coli) -> lipid IVA biosynthesis
Evidence in the reference record: experimental
